One subsystem of EMBL GEMs Litorimicrobium taeanense DSM 22007, a genome-scale metabolic model of Litorimicrobium taeanense DSM 22007: 7 reactions and 9 genes.
The model file names no subsystems; reactions are grouped by the subsystem or pathway that their identifiers have in BiGG, VMH, KEGG or MetaCyc, so a group may be only a fragment of its pathway.

- Allantoin + H2O => Allantoate + H+ in the cytosol. Allantoinase (EC 3.5.2.5), encoded by WP_090268870.1.
- ATP + CO2 + Ammonium <=> ADP + Carbamoyl phosphate + 2 H+ in the cytosol. Carbamate kinase (EC 2.7.2.2), encoded by WP_009820174.1.
- 2-Oxoglutarate + L-Glutamine + 2 H+ + 2 Reduced ferredoxin => 2 L-Glutamate + 2 Oxidized ferredoxin in the cytosol. L-glutamate ferredoxin oxidoreductase (EC 1.4.7.1), encoded by WP_090268903.1.
- CO2 + 5,10-Methylenetetrahydrofolate + NADH + Ammonium => Glycine + NAD+ + 5,6,7,8-Tetrahydrofolate in the cytosol. GLYCL 2 (EC 2.1.2.10), encoded by WP_090266982.1 or WP_090268308.1 or WP_090270511.1.
- CO2 + H2O <=> Carbonic acid in the cytosol. Carboxylic acid dissociation, encoded by WP_090269337.1.
- 2 H+ + Nitrate + 2 Reduced ferredoxin => H2O + Nitrite + 2 Oxidized ferredoxin in the cytosol. Ferredoxin-nitrate reductase (EC 1.7.7.2), encoded by WP_090266446.1.
- 2 H+ + H2O + (-)-Ureidoglycolate => CO2 + Glyoxylate + 2 Ammonium in the cytosol. Ureidoglycolate hydrolase (EC 3.5.3.19), encoded by WP_090268868.1.

Genes: WP_090268870.1, WP_009820174.1, WP_090268903.1, WP_090266982.1, WP_090268308.1, WP_090270511.1, WP_090269337.1, WP_090266446.1, WP_090268868.1

Subsystem: Nitrogen metabolism